Regulon: Zpz_sc01107.1.g00210.1.sm.mk targets (part 14 of 14)
Species: Zoysia pacifica
Database: PlantRegMap

Genes with the motif in their promoter, continued:
Zpz_sc08926.1.g00010.1.sm.mk Zpz_sc08940.1.g00010.1.am.mk Zpz_sc08964.1.g00010.1.sm.mk Zpz_sc09033.1.g00010.1.am.mk Zpz_sc09077.1.g00010.1.am.mk Zpz_sc09125.1.g00010.1.am.mk Zpz_sc09207.1.g00010.1.am.mk Zpz_sc09262.1.g00010.1.am.mk Zpz_sc09294.1.g00010.1.am.mk Zpz_sc09296.1.g00010.1.am.mk Zpz_sc09325.1.g00010.1.am.mk Zpz_sc09332.1.g00010.1.sm.mk Zpz_sc09337.1.g00010.1.am.mk Zpz_sc09348.1.g00010.1.am.mk Zpz_sc09360.1.g00010.1.am.mk Zpz_sc09390.1.g00010.1.am.mk Zpz_sc09443.1.g00010.1.sm.mk Zpz_sc09542.1.g00010.1.am.mk Zpz_sc09543.1.g00010.1.am.mk Zpz_sc09544.1.g00010.1.am.mk Zpz_sc09653.1.g00010.1.am.mk Zpz_sc09660.1.g00010.1.am.mk Zpz_sc09710.1.g00010.1.am.mk Zpz_sc09779.1.g00010.1.am.mk Zpz_sc09784.1.g00010.1.am.mk
Zpz_sc09810.1.g00010.1.am.mk Zpz_sc09812.1.g00010.1.am.mk Zpz_sc09875.1.g00010.1.am.mk Zpz_sc09907.1.g00010.1.sm.mk Zpz_sc09957.1.g00010.1.am.mk Zpz_sc10017.1.g00010.1.sm.mk Zpz_sc10118.1.g00020.1.am.mk Zpz_sc10177.1.g00010.1.am.mk Zpz_sc10488.1.g00010.1.am.mk Zpz_sc10491.1.g00010.1.am.mk Zpz_sc10540.1.g00010.1.sm.mk Zpz_sc10592.1.g00010.1.am.mk Zpz_sc10599.1.g00010.1.am.mk Zpz_sc10663.1.g00010.1.sm.mk Zpz_sc10774.1.g00010.1.am.mk Zpz_sc10836.1.g00010.1.sm.mk Zpz_sc10855.1.g00010.1.sm.mk Zpz_sc10890.1.g00020.1.am.mk Zpz_sc10942.1.g00010.1.am.mk Zpz_sc11165.1.g00010.1.sm.mk Zpz_sc11170.1.g00010.1.am.mk Zpz_sc11204.1.g00010.1.am.mk Zpz_sc11269.1.g00010.1.am.mk Zpz_sc11335.1.g00010.1.am.mk Zpz_sc11412.1.g00010.1.am.mk
Zpz_sc11477.1.g00010.1.am.mk Zpz_sc11529.1.g00010.1.am.mk Zpz_sc11550.1.g00010.1.am.mk Zpz_sc11603.1.g00010.1.sm.mk Zpz_sc11633.1.g00010.1.am.mk Zpz_sc11651.1.g00010.1.am.mk Zpz_sc11681.1.g00010.1.am.mk Zpz_sc11760.1.g00010.1.am.mk Zpz_sc11844.1.g00010.1.am.mk Zpz_sc11894.1.g00010.1.am.mk Zpz_sc12155.1.g00010.1.am.mk
